L-glutamate biosynthesis II

Organism: Zea mays NC350
Source: MaizeGDB_E2P2_NC350 E2P2 pathway table (computationally predicted pathway/genome database)

Identifier: GLUTAMATE-SYN2-PWY
Pathway class: L-glutamate Biosynthesis
Evidence in the reference record: computational

Summary (from the reference record of this pathway):
Summary from MetaCyc: Glutamate is biosynthesized in the mitochondrion from the tricarboxylic acid (TCA) cycle intermediate α-ketoglutarate. As shown in this pathway, glutamate dehydrogenase NAD(P)+ produces glutamate by reductive amination of α-ketoglutarate with ammonia. Glutamate is a precursor of proline, ornithine, arginine and glutamine. Other reactions of glutamate biosynthesis are also found. In bacteria, glutamate dehydrogenase and glutamate synthase are both involved in ammonia assimilation. Glutamate synthase (NADPH) (see pathway glutamate biosynthesis I) is widespread in bacteria and is utilized at low concentrations of ammonia. Glutamate dehydrogenase (NADP+) (see pathway glutamate biosynthesis III) does not appear to operate when ammonia is scarce. In fungi and plants, glutamate synthase (NADH) is also involved in ammonia assimilation (see pathway glutamate biosynthesis IV). Plants and cyanobacteria [PMID 10898944] can use a ferredoxin-dependent glutamate synthase (see pathway glutamate biosynthesis V).

Reaction steps:
1. NAD(P)H + 2-oxoglutarate + ammonium + H+ <=> NAD(P)+ + H2O + L-glutamate (EC 1.4.1.3; GLUTAMATE-DEHYDROGENASE-NADP+-RXN)
   enzyme: glutamate dehydrogenase [NAD(P)(+)], encoded by Zm00036ab062480, Zm00036ab440340

Genes (2): Zm00036ab062480, Zm00036ab440340
